3-deoxy-D-manno-octulosonate biosynthesis in Thermodesulfovibrio aggregans

Class: Carbohydrate biosynthesis. Proteins placed by automatic annotation (unreviewed entries).

Sub-pathway: 3-deoxy-D-manno-octulosonate from D-ribulose 5-phosphate
Step 2 of 3: 3-deoxy-8-phosphooctulonate synthase (EC 2.5.1.55). Genes: kdsA (TAGGR_1361, A0A0U9I8T2)
  D-arabinose 5-phosphate + phosphoenolpyruvate + H2O = 3-deoxy-alpha-D-manno-2-octulosonate-8-phosphate + phosphate [RHEA:14053]
